Organism: Aureibaculum marinum. Proteins placed by automatic annotation (unreviewed entries).

Sub-pathway: 2-oxobutanoate from L-threonine
Step 1 of 1: threonine ammonia-lyase (EC 4.3.1.19). Genes: ilvA (EGM88_04010, A0A3N4PHJ5)
  L-threonine = 2-oxobutanoate + NH4(+) [RHEA:22108]

Sub-pathway: L-isoleucine from 2-oxobutanoate
Step 1 of 4: acetolactate synthase (EC 2.2.1.6). Genes: ilvN (EGM88_04020, A0A3N4NTF8), ilvB (EGM88_04025, A0A3N4P235)
  2 pyruvate + H(+) = (2S)-2-acetolactate + CO2 [RHEA:25249]
Step 2 of 4: ketol-acid reductoisomerase (NADP(+)) (EC 1.1.1.86); ketol-acid reductoisomerase [NAD(P)(+)] (EC 1.1.1.383). Genes: ilvC (EGM88_04015, A0A3N4NS45)
  (2R)-2,3-dihydroxy-3-methylbutanoate + NADP(+) = (2S)-2-acetolactate + NADPH + H(+) [RHEA:22068]
  (2R,3R)-2,3-dihydroxy-3-methylpentanoate + NADP(+) = (S)-2-ethyl-2-hydroxy-3-oxobutanoate + NADPH + H(+) [RHEA:13493]
Step 3 of 4: dihydroxy-acid dehydratase (EC 4.2.1.9). Genes: ilvD (EGM88_04030, A0A3N4NWB8)
  (2R,3R)-2,3-dihydroxy-3-methylpentanoate = (S)-3-methyl-2-oxopentanoate + H2O [RHEA:27694]
  (2R)-2,3-dihydroxy-3-methylbutanoate = 3-methyl-2-oxobutanoate + H2O [RHEA:24809]
Step 4 of 4: branched-chain-amino-acid transaminase (EC 2.6.1.42). Genes: EGM88_03700 (A0A3N4NZK9)
  L-leucine + 2-oxoglutarate = 4-methyl-2-oxopentanoate + L-glutamate [RHEA:18321]
  L-isoleucine + 2-oxoglutarate = (S)-3-methyl-2-oxopentanoate + L-glutamate [RHEA:24801]
  L-valine + 2-oxoglutarate = 3-methyl-2-oxobutanoate + L-glutamate [RHEA:24813]

Pathway: L-isoleucine biosynthesis (amino-acid biosynthesis) in Aureibaculum marinum.
